Cytoskeleton organisation > actin and tubulin folding > CCT chaperonin folding complex
Zoysia japonica ssp. nagirizaki, MapMan bin assignment (PLAZA 5.0)

Identifier: 20.3.1
Parent bin: Cytoskeleton organisation > actin and tubulin folding
Child terms with annotated genes: Cytoskeleton organisation > actin and tubulin folding > CCT chaperonin folding complex > subunit alpha (CCT1) (1); Cytoskeleton organisation > actin and tubulin folding > CCT chaperonin folding complex > subunit beta (CCT2) (3); Cytoskeleton organisation > actin and tubulin folding > CCT chaperonin folding complex > subunit gamma (CCT3) (2); Cytoskeleton organisation > actin and tubulin folding > CCT chaperonin folding complex > subunit delta (CCT4) (2); Cytoskeleton organisation > actin and tubulin folding > CCT chaperonin folding complex > subunit epsilon (CCT5) (2); Cytoskeleton organisation > actin and tubulin folding > CCT chaperonin folding complex > subunit zeta (CCT6) (1); Cytoskeleton organisation > actin and tubulin folding > CCT chaperonin folding complex > subunit eta (CCT7) (2); Cytoskeleton organisation > actin and tubulin folding > CCT chaperonin folding complex > subunit theta (CCT8) (1)

Cytoskeleton organisation > actin and tubulin folding > CCT chaperonin folding complex > subunit alpha (CCT1) (1):
Zjn_sc00065.1.g01320.1.sm.mkhc

Cytoskeleton organisation > actin and tubulin folding > CCT chaperonin folding complex > subunit beta (CCT2) (3):
- Zjn_sc00073.1.g00500.1.am.mkhc
- Zjn_sc00021.1.g00260.1.sm.mkhc
- Zjn_sc00029.1.g00040.1.sm.mkhc

Cytoskeleton organisation > actin and tubulin folding > CCT chaperonin folding complex > subunit gamma (CCT3) (2):
- Zjn_sc00008.1.g07700.1.am.mkhc
- Zjn_sc00018.1.g00410.1.sm.mkhc

Cytoskeleton organisation > actin and tubulin folding > CCT chaperonin folding complex > subunit delta (CCT4) (2):
Zjn_sc00017.1.g06260.1.sm.mkhc Zjn_sc00020.1.g04340.1.sm.mkhc

Cytoskeleton organisation > actin and tubulin folding > CCT chaperonin folding complex > subunit epsilon (CCT5) (2):
Zjn_sc00016.1.g03620.1.sm.mkhc, Zjn_sc00024.1.g01740.1.sm.mkhc

Cytoskeleton organisation > actin and tubulin folding > CCT chaperonin folding complex > subunit zeta (CCT6) (1):
- Zjn_sc00086.1.g02190.1.sm.mkhc

Cytoskeleton organisation > actin and tubulin folding > CCT chaperonin folding complex > subunit eta (CCT7) (2):
Zjn_sc00068.1.g01610.1.sm.mkhc Zjn_sc00008.1.g02020.1.sm.mkhc

Cytoskeleton organisation > actin and tubulin folding > CCT chaperonin folding complex > subunit theta (CCT8) (1):
- Zjn_sc00129.1.g00710.1.sm.mkhc
